Protein modification > glycosylation > O-linked glycosylation > hydroxyproline O-linked glycosylation > arabinosyltransferase (RRA)
Carpinus fangiana, MapMan bin assignment (PLAZA 5.0)

Identifier: 18.1.2.1.4
Parent bin: Protein modification > glycosylation > O-linked glycosylation > hydroxyproline O-linked glycosylation

Genes assigned to this bin (2):
- Cfa005029
- Cfa018428
